Cell cycle organisation > mitosis and meiosis > chromatin condensation > condensin I/II complex
Marchantia polymorpha, MapMan bin assignment (PLAZA 5.0)

Identifier: 13.3.1.1
Parent bin: Cell cycle organisation > mitosis and meiosis > chromatin condensation
Child terms with annotated genes: Cell cycle organisation > mitosis and meiosis > chromatin condensation > condensin I/II complex > component CAP-C/SMC4 (1); Cell cycle organisation > mitosis and meiosis > chromatin condensation > condensin I/II complex > component CAP-E2/SMC2 (1)

Cell cycle organisation > mitosis and meiosis > chromatin condensation > condensin I/II complex > component CAP-C/SMC4 (1):
Mapoly0189s0011

Cell cycle organisation > mitosis and meiosis > chromatin condensation > condensin I/II complex > component CAP-E2/SMC2 (1):
Mapoly0005s0174
